Carbohydrates and related molecules in Brochothrix campestris FSL F6 1037
Subsystem of EMBL GEMs Brochothrix campestris FSL F6 1037, a genome-scale metabolic model of Brochothrix campestris FSL F6 1037. It holds 11 reactions and 12 genes.
The model file names no subsystems; reactions are grouped by the subsystem or pathway that their identifiers have in BiGG, VMH, KEGG or MetaCyc, so a group may be only a fragment of its pathway.

reaction | equation | compartment | EC | gene rule | PMID
Arabinose reductase | L-Arabinose + H+ + Nicotinamide adenine dinucleotide phosphate - reduced <-> Nicotinamide adenine dinucleotide phosphate + L Arabinitol | cytosol | 1.1.1.2, 1.1.1.21 | WP_035314944.1 | -
Beta glucosidase  cellobiose | H2O + Cellobiose -> 2 D-Glucose | extracellular space | 3.2.1.21, 3.2.1.74 | WP_035315115.1 | -
Beta glucosidase  methyl alpha D glucoside | H2O + Alpha Methyl D glucoside -> D-Glucose + Methanol | extracellular space | 3.2.1.21 | WP_035315115.1 | -
Beta glucosidase | H2O + Beta Methylglucoside -> D-Glucose + Methanol | extracellular space | 3.2.1.21 | WP_035315115.1 | -
Glyoxalate carboligase | 2 Glyoxylate + H+ -> CO2 + 2 Hydroxy 3 oxopropanoate | cytosol | 4.1.1.47 | WP_035314915.1 | -
2 hydroxy 3 oxopropionate reductase  NAD | (R)-Glycerate + Nicotinamide adenine dinucleotide <-> H+ + Nicotinamide adenine dinucleotide - reduced + 2 Hydroxy 3 oxopropanoate | cytosol | 1.1.1, 1.1.1.60 | - | -
Gluconokinase | ATP + D Gluconate -> 6-Phospho-D-gluconate + ADP + H+ | cytosol | 2.7.1.12 | WP_035315636.1 | -
Inositol catabolic reactions  lumped | ATP + 2-Inosose -> ADP + Dihydroxyacetone phosphate + 2 H+ + Malonate semialdehyde | cytosol | - | WP_035313032.1 and WP_035313107.1 and WP_035313109.1 and WP_035313111.1 and WP_035313112.1 | -
Maltodextrin glucosidase  dextrin | 2 H2O + Dextrin -> 2 D-Glucose | cytosol | - | WP_035314807.1 | -
B phosphoglucomutase | Beta D glucose 6 phosphate <-> Beta D Glucose 1 phosphate | cytosol | 5.4.2.6 | WP_035314805.1 | -
Salicin 6 phosphate glucohydrolase | H2O + Salicin 6-phosphate -> D-Glucose 6-phosphate + 2 Hydroxymethyl phenol | cytosol | 3.2.1.86 | WP_035315008.1 | -